A KEGG organism pathway
Organism: Vairimorpha necatrix (Eukaryotes > Fungi > Fungi incertae sedis > Microsporidia)
Projected from a reference pathway through KEGG orthologs, so not all of it need apply to this organism.
Only part of this genome's gene assignments is listed here.

Reactions:
- N-Acetyl-D-glucosamine 6-phosphate <=> N-Acetyl-alpha-D-glucosamine 1-phosphate (R08193, EC 5.4.2.3). Catalysed by phosphoacetylglucosamine mutase: VNE69_06144.

Name of this pathway: Amino sugar and nucleotide sugar metabolism - Vairimorpha necatrix
KEGG pathway vnx00520
Class: Metabolism > Glycan biosynthesis and metabolism
